Organism: Paraliobacillus ryukyuensis. Proteins placed by automatic annotation (unreviewed entries).

Member: D-alanine--D-alanine ligase (EC 6.3.2.4). Genes: ddl (DES48_10382, A0A366EBK7)
  2 D-alanine + ATP = D-alanyl-D-alanine + ADP + phosphate + H(+) [RHEA:11224]
Member: UDP-N-acetylmuramate dehydrogenase (EC 1.3.1.98). Genes: murB (DES48_10372, A0A366EBJ7)
  UDP-N-acetyl-alpha-D-muramate + NADP(+) = UDP-N-acetyl-3-O-(1-carboxyvinyl)-alpha-D-glucosamine + NADPH + H(+) [RHEA:12248]
Member: glutamate racemase (EC 5.1.1.3). Genes: murI (DES48_104133, A0A366EAK9)
  L-glutamate = D-glutamate [RHEA:12813]
Member: UDP-N-acetylmuramoyl-L-alanine--D-glutamate ligase (EC 6.3.2.9). Genes: murD (DES48_101638, A0A366EHG4)
  UDP-N-acetyl-alpha-D-muramoyl-L-alanine + D-glutamate + ATP = UDP-N-acetyl-alpha-D-muramoyl-L-alanyl-D-glutamate + ADP + phosphate + H(+) [RHEA:16429]
Member: UDP-N-acetylglucosamine 1-carboxyvinyltransferase (EC 2.5.1.7). Genes: murA (DES48_102316, A0A366EDU2), murA (DES48_102289, A0A366EGF2)
  phosphoenolpyruvate + UDP-N-acetyl-alpha-D-glucosamine = UDP-N-acetyl-3-O-(1-carboxyvinyl)-alpha-D-glucosamine + phosphate [RHEA:18681]
Member: UDP-N-acetylmuramate--L-alanine ligase (EC 6.3.2.8). Genes: murC (DES48_10424, A0A366EAF9)
  UDP-N-acetyl-alpha-D-muramate + L-alanine + ATP = UDP-N-acetyl-alpha-D-muramoyl-L-alanine + ADP + phosphate + H(+) [RHEA:23372]
Member: UDP-N-acetylmuramoyl-L-alanyl-D-glutamate--2,6-diaminopimelate ligase (EC 6.3.2.13). Genes: murE (DES48_101641, A0A366EHQ2)
  UDP-N-acetyl-alpha-D-muramoyl-L-alanyl-D-glutamate + meso-2,6-diaminopimelate + ATP = UDP-N-acetyl-alpha-D-muramoyl-L-alanyl-gamma-D-glutamyl-meso-2,6-diaminopimelate + ADP + phosphate + H(+) [RHEA:23676]
Member: UDP-N-acetylmuramoyl-tripeptide--D-alanyl-D-alanine ligase (EC 6.3.2.10). Genes: murF (DES48_101640, A0A366EHS3)
  D-alanyl-D-alanine + UDP-N-acetyl-alpha-D-muramoyl-L-alanyl-gamma-D-glutamyl-meso-2,6-diaminopimelate + ATP = UDP-N-acetyl-alpha-D-muramoyl-L-alanyl-gamma-D-glutamyl-meso-2,6-diaminopimeloyl-D-alanyl-D-alanine + ADP + phosphate + H(+) [RHEA:28374]
Member: phospho-N-acetylmuramoyl-pentapeptide-transferase (EC 2.7.8.13). Genes: mraY (DES48_101639, A0A366EHK4)
  UDP-N-acetyl-alpha-D-muramoyl-L-alanyl-gamma-D-glutamyl-meso-2,6-diaminopimeloyl-D-alanyl-D-alanine + di-trans,octa-cis-undecaprenyl phosphate = di-trans,octa-cis-undecaprenyl diphospho-N-acetyl-alpha-D-muramoyl-L-alanyl-D-glutamyl-meso-2,6-diaminopimeloyl-D-alanyl-D-alanine + UMP [RHEA:28386]
Member: undecaprenyldiphospho-muramoylpentapeptide beta-N-acetylglucosaminyltransferase (EC 2.4.1.227). Genes: murG (DES48_105165, A0A366EA30)
  di-trans,octa-cis-undecaprenyl diphospho-N-acetyl-alpha-D-muramoyl-L-alanyl-D-glutamyl-meso-2,6-diaminopimeloyl-D-alanyl-D-alanine + UDP-N-acetyl-alpha-D-glucosamine = di-trans,octa-cis-undecaprenyl diphospho-[N-acetyl-alpha-D-glucosaminyl-(1->4)]-N-acetyl-alpha-D-muramoyl-L-alanyl-D-glutamyl-meso-2,6-diaminopimeloyl-D-alanyl-D-alanine + UDP + H(+) [RHEA:31227]
Other members. Genes: DES48_103278 (A0A366EC15), DES48_102484 (A0A366EFB7), DES48_101120 (A0A366EG60), DES48_101199 (A0A366EGD3), DES48_101643 (A0A366EIS4), DES48_101216 (A0A366EJ23), DES48_101642 (A0A366EKD3)

Pathway: peptidoglycan biosynthesis (cell wall biogenesis) in Paraliobacillus ryukyuensis.
